L-proline biosynthesis in Limosilactobacillus panis DSM 6035

Class: Amino-acid biosynthesis. Proteins placed by automatic annotation (unreviewed entries).

Sub-pathway: L-glutamate 5-semialdehyde from L-glutamate
Step 1 of 2: glutamate 5-kinase (EC 2.7.2.11). Genes: proB (FD32_GL000617, A0A0R1XLS4)
  L-glutamate + ATP = L-glutamyl 5-phosphate + ADP [RHEA:14877]
Step 2 of 2: glutamate-5-semialdehyde dehydrogenase (EC 1.2.1.41). Genes: proA (FD32_GL000616, A0A0R1XLS3)
  L-glutamate 5-semialdehyde + phosphate + NADP(+) = L-glutamyl 5-phosphate + NADPH + H(+) [RHEA:19541]

Sub-pathway: L-proline from L-glutamate 5-semialdehyde
Step 1 of 1: pyrroline-5-carboxylate reductase (EC 1.5.1.2). Genes: proC (FD32_GL001335, A0A0R1XNW8)
  L-proline + NADP(+) = (S)-1-pyrroline-5-carboxylate + NADPH + 2 H(+) [RHEA:14109]
  L-proline + NAD(+) = (S)-1-pyrroline-5-carboxylate + NADH + 2 H(+) [RHEA:14105]
